Bacterial cellulose biosynthesis in Salipiger thiooxidans

Class: Glycan metabolism. Proteins placed by automatic annotation (unreviewed entries).

Member: cellulose synthase (UDP-forming) (EC 2.4.1.12). Genes: SAMN04488105_10561 (A0A1G7E198)
  [(1->4)-beta-D-glucosyl](n) + UDP-alpha-D-glucose = [(1->4)-beta-D-glucosyl](n+1) + UDP + H(+) [RHEA:19929]
Other members. Genes: SAMN04488105_10562 (A0A1G7E2A0)
